Oxidative phosphorylation in Lentzea tibetensis

Class: Energy metabolism. Proteins placed by automatic annotation (unreviewed entries).

Member: cytochrome-c oxidase (EC 7.1.1.9). Genes: ctaD (FKR81_34985, A0A563EJD1), ctaD (FKR81_10080, A0A563EYT7)
  4 Fe(II)-[cytochrome c] + O2 + 8 H(+)(in) = 4 Fe(III)-[cytochrome c] + 2 H2O + 4 H(+)(out) [RHEA:11436]
